A KEGG organism pathway
Organism: Petromyzon marinus (sea lamprey) (Eukaryotes > Animals > other Vertebrates > Jawless fishes)
Derived from the reference map by orthology, which does not show that the pathway is active here.

Reaction sequence 1:
Step 1: Dimethylallyl diphosphate + Isopentenyl diphosphate => Geranyl diphosphate. Dimethylallyl diphosphate + Isopentenyl diphosphate <=> Diphosphate + Geranyl diphosphate (R01658, EC 2.5.1.1). Catalysed by farnesyl diphosphate synthase: FDPS (116940376); geranylgeranyl diphosphate synthase, type III: GGPS1 (116948307).
Step 2: Geranyl diphosphate + Isopentenyl diphosphate => trans,trans-Farnesyl diphosphate. Geranyl diphosphate + Isopentenyl diphosphate <=> Diphosphate + trans,trans-Farnesyl diphosphate (R02003, EC 2.5.1.10). Catalysed by farnesyl diphosphate synthase: FDPS; geranylgeranyl diphosphate synthase, type III: GGPS1.
Step 3: trans,trans-Farnesyl diphosphate + Isopentenyl diphosphate => Geranylgeranyl diphosphate. trans,trans-Farnesyl diphosphate + Isopentenyl diphosphate <=> Diphosphate + Geranylgeranyl diphosphate (R02061, EC 2.5.1.29). Catalysed by geranylgeranyl diphosphate synthase, type III: GGPS1.

Reaction sequence 2 (genes listed for only part of it):
Step 1: Acetyl-CoA <=> Acetoacetyl-CoA. 2 Acetyl-CoA <=> CoA + Acetoacetyl-CoA (R00238, EC 2.3.1.9). Catalysed by acetyl-CoA C-acetyltransferase: ACAT1 (116942021).
Step 2: Acetoacetyl-CoA + Acetyl-CoA => (S)-3-Hydroxy-3-methylglutaryl-CoA. (S)-3-Hydroxy-3-methylglutaryl-CoA + CoA <=> Acetyl-CoA + H2O + Acetoacetyl-CoA (R01978, EC 2.3.3.10). Catalysed by hydroxymethylglutaryl-CoA synthase: 116951899.
Step 3: (S)-3-Hydroxy-3-methylglutaryl-CoA => (R)-Mevalonate. (R)-Mevalonate + CoA + 2 NADP+ <=> (S)-3-Hydroxy-3-methylglutaryl-CoA + 2 NADPH + 2 H+ (R02082, EC 1.1.1.34). Catalysed by hydroxymethylglutaryl-CoA reductase (NADPH): HMGCR (116950826).
Step 4: (R)-Mevalonate => (R)-5-Phosphomevalonate. Reaction R02245. No gene is listed for this step.
Step 5: (R)-5-Phosphomevalonate => (R)-5-Diphosphomevalonate. ATP + (R)-5-Phosphomevalonate <=> ADP + (R)-5-Diphosphomevalonate (R03245, EC 2.7.4.2). Catalysed by phosphomevalonate kinase: PMVK (116953566).
Step 6: (R)-5-Diphosphomevalonate => Isopentenyl diphosphate. ATP + (R)-5-Diphosphomevalonate <=> ADP + Orthophosphate + Isopentenyl diphosphate + CO2 (R01121, EC 4.1.1.33). Catalysed by diphosphomevalonate decarboxylase: MVD (116956079).
Step 7: Isopentenyl diphosphate <=> Dimethylallyl diphosphate (R01123, EC 5.3.3.2). Catalysed by isopentenyl-diphosphate Delta-isomerase: IDI1 (116954765).

Further reactions:
- trans,trans-Farnesyl diphosphate => ditrans,polycis-Polyprenyl diphosphate. trans,trans-Farnesyl diphosphate + n Isopentenyl diphosphate <=> ditrans,polycis-Polyprenyl diphosphate + n Diphosphate (R05556, EC 2.5.1.87). Catalysed by ditrans,polycis-polyprenyl diphosphate synthase: DHDDS (116955494); dehydrodolichyl diphosphate syntase complex subunit NUS1: NUS1 (116956681).
- trans,trans-Farnesyl diphosphate => all-trans-Decaprenyl diphosphate. trans,trans-Farnesyl diphosphate + 7 Isopentenyl diphosphate <=> all-trans-Decaprenyl diphosphate + 7 Diphosphate (R09249, EC 2.5.1.91). Catalysed by decaprenyl-diphosphate synthase subunit 1: PDSS1 (116940998); decaprenyl-diphosphate synthase subunit 2: PDSS2 (116945054).
- trans,trans-Farnesyl diphosphate => S-Farnesyl protein. trans,trans-Farnesyl diphosphate + Protein-cysteine <=> S-Farnesyl protein + Diphosphate (R09844, EC 2.5.1.58). Catalysed by protein farnesyltransferase subunit beta: FNTB (116954013); protein farnesyltransferase/geranylgeranyltransferase type-1 subunit alpha: FNTA (116941339).
- S-Farnesyl protein => Protein C-terminal S-farnesyl-L-cysteine. S-Farnesyl protein + H2O <=> Protein C-terminal S-farnesyl-L-cysteine + Peptide (R09845, EC 3.4.24.84, 3.4.22.-). Catalysed by intramembrane prenyl-peptidase: RCE1 (116947798).
- Protein C-terminal S-farnesyl-L-cysteine => Protein C-terminal S-farnesyl-L-cysteine methyl ester. S-Adenosyl-L-methionine + Protein C-terminal S-farnesyl-L-cysteine <=> S-Adenosyl-L-homocysteine + Protein C-terminal S-farnesyl-L-cysteine methyl ester (R04496, EC 2.1.1.100). Catalysed by protein-S-isoprenylcysteine O-methyltransferase: ICMT (116950510).

This pathway is Terpenoid backbone biosynthesis - Petromyzon marinus (sea lamprey).
KEGG pathway pmrn00900
Class: Metabolism > Metabolism of terpenoids and polyketides

Modules complete in this genome:
- C10-C20 isoprenoid biosynthesis, non-plant eukaryotes (M00367)
